A KEGG organism pathway
Organism: Archangium violaceum (Prokaryotes > Bacteria > Myxococcota > Archangium)
The steps and any description are KEGG's general ones. This genome's genes are matched to them by orthology.

Reaction sequence 1
1. L-Aspartate => 4-Phospho-L-aspartate. ATP + L-Aspartate <=> ADP + 4-Phospho-L-aspartate (R00480, EC 2.7.2.4). Catalysed by aspartate kinase: JQX13_12285, JQX13_33835, JQX13_38360; bifunctional aspartokinase / homoserine dehydrogenase 1: thrA (JQX13_30290).
2. 4-Phospho-L-aspartate => L-Aspartate 4-semialdehyde. L-Aspartate 4-semialdehyde + Orthophosphate + NADP+ <=> 4-Phospho-L-aspartate + NADPH + H+ (R02291, EC 1.2.1.11). Catalysed by aspartate-semialdehyde dehydrogenase: JQX13_31385, asd (JQX13_47610).
3. L-Aspartate 4-semialdehyde => (2S,4S)-4-Hydroxy-2,3,4,5-tetrahydrodipicolinate. L-Aspartate 4-semialdehyde + Pyruvate <=> (2S,4S)-4-Hydroxy-2,3,4,5-tetrahydrodipicolinate + H2O (R10147, EC 4.3.3.7). Catalysed by 4-hydroxy-tetrahydrodipicolinate synthase: JQX13_00735, JQX13_25695.
4. (2S,4S)-4-Hydroxy-2,3,4,5-tetrahydrodipicolinate => 2,3,4,5-Tetrahydrodipicolinate. 2,3,4,5-Tetrahydrodipicolinate + NAD+ + H2O <=> (2S,4S)-4-Hydroxy-2,3,4,5-tetrahydrodipicolinate + NADH + H+ (R04198, EC 1.17.1.8). Catalysed by 4-hydroxy-tetrahydrodipicolinate reductase: JQX13_25700. Alternatively: 2,3,4,5-Tetrahydrodipicolinate + NADP+ + H2O <=> (2S,4S)-4-Hydroxy-2,3,4,5-tetrahydrodipicolinate + NADPH + H+ (R04199, EC 1.17.1.8). Catalysed by 4-hydroxy-tetrahydrodipicolinate reductase: JQX13_25700.
5. 2,3,4,5-Tetrahydrodipicolinate => N-Succinyl-2-L-amino-6-oxoheptanedioate. Succinyl-CoA + 2,3,4,5-Tetrahydrodipicolinate + H2O <=> CoA + N-Succinyl-2-L-amino-6-oxoheptanedioate (R04365, EC 2.3.1.117). Catalysed by 2,3,4,5-tetrahydropyridine-2,6-dicarboxylate N-succinyltransferase: JQX13_08100.
6. N-Succinyl-2-L-amino-6-oxoheptanedioate <=> N-Succinyl-LL-2,6-diaminoheptanedioate. N-Succinyl-LL-2,6-diaminoheptanedioate + 2-Oxoglutarate <=> N-Succinyl-2-L-amino-6-oxoheptanedioate + L-Glutamate (R04475, EC 2.6.1.17). Catalysed by acetylornithine/N-succinyldiaminopimelate aminotransferase: JQX13_10370, JQX13_22515, JQX13_47915; N-succinyldiaminopimelate aminotransferase: JQX13_41380.
7. N-Succinyl-LL-2,6-diaminoheptanedioate => LL-2,6-Diaminoheptanedioate. N-Succinyl-LL-2,6-diaminoheptanedioate + H2O <=> Succinate + LL-2,6-Diaminoheptanedioate (R02734, EC 3.5.1.18). Catalysed by succinyl-diaminopimelate desuccinylase: dapE (JQX13_08045).
8. LL-2,6-Diaminoheptanedioate <=> meso-2,6-Diaminoheptanedioate (R02735, EC 5.1.1.7). Catalysed by diaminopimelate epimerase: JQX13_33065.
9. meso-2,6-Diaminoheptanedioate => L-Lysine. meso-2,6-Diaminoheptanedioate <=> L-Lysine + CO2 (R00451, EC 4.1.1.20). Catalysed by diaminopimelate decarboxylase: lysA (JQX13_25690).

Reaction sequence 2 (genes listed for only part of it)
1. L-2-Aminoadipate => LysW-gamma-L-alpha-aminoadipate. L-2-Aminoadipate + alpha-Aminoadipate carrier protein LysW + ATP <=> LysW-gamma-L-alpha-aminoadipate + ADP + Orthophosphate (R09775, EC 6.3.2.43). Catalysed by [lysine-biosynthesis-protein LysW]---L-2-aminoadipate ligase: JQX13_36445.
2. LysW-gamma-L-alpha-aminoadipate => LysW-gamma-L-alpha-aminoadipyl 6-phosphate. LysW-gamma-L-alpha-aminoadipate + ATP <=> LysW-gamma-L-alpha-aminoadipyl 6-phosphate + ADP (R09776, EC 2.7.2.17). Catalysed by [amino group carrier protein]-L-2-aminoadipate/L-glutamate 6-kinase: JQX13_36420.
3. LysW-gamma-L-alpha-aminoadipyl 6-phosphate => LysW-gamma-L-alpha-aminoadipate 6-semialdehyde. LysW-gamma-L-alpha-aminoadipyl 6-phosphate + NADPH + H+ <=> LysW-gamma-L-alpha-aminoadipate 6-semialdehyde + NADP+ + Orthophosphate (R09777, EC 1.2.1.103). Catalysed by [amino group carrier protein]-6-phospho-L-2-aminoadipate/5-phospho-L-glutamate reductase: argC (JQX13_05280), argC (JQX13_36440).
4. LysW-gamma-L-alpha-aminoadipate 6-semialdehyde => LysW-gamma-L-lysine. Reaction R09778. No gene is listed for this step.
5. LysW-gamma-L-lysine => L-Lysine. LysW-gamma-L-lysine + H2O <=> L-Lysine + alpha-Aminoadipate carrier protein LysW (R09779, EC 3.5.1.130). Catalysed by [amino group carrier protein]-lysine/ornithine hydrolase: JQX13_36415.

Further reactions
2-Oxoadipate <=> L-2-Aminoadipate. L-2-Aminoadipate + 2-Oxoglutarate <=> 2-Oxoadipate + L-Glutamate (R01939, EC 2.6.1.39). Catalysed by 2-aminoadipate transaminase: JQX13_21790.
2,3,4,5-Tetrahydrodipicolinate <=> LL-2,6-Diaminoheptanedioate. LL-2,6-Diaminoheptanedioate + 2-Oxoglutarate <=> 2,3,4,5-Tetrahydrodipicolinate + L-Glutamate + H2O (R07613, EC 2.6.1.83). Catalysed by LL-diaminopimelate aminotransferase: JQX13_46440.
meso-2,6-Diaminoheptanedioate => UDP-N-acetylmuramoyl-L-alanyl-gamma-D-glutamyl-meso-2,6-diaminopimelate. ATP + UDP-N-acetylmuramoyl-L-alanyl-D-glutamate + meso-2,6-Diaminoheptanedioate <=> ADP + Orthophosphate + UDP-N-acetylmuramoyl-L-alanyl-gamma-D-glutamyl-meso-2,6-diaminopimelate (R02788, EC 6.3.2.13). Catalysed by UDP-N-acetylmuramoyl-L-alanyl-D-glutamate--2,6-diaminopimelate ligase: JQX13_28135.
UDP-N-acetylmuramoyl-L-alanyl-gamma-D-glutamyl-meso-2,6-diaminopimelate => UDP-N-acetylmuramoyl-L-alanyl-D-glutamyl-6-carboxy-L-lysyl-D-alanyl-D-alanine. ATP + UDP-N-acetylmuramoyl-L-alanyl-gamma-D-glutamyl-meso-2,6-diaminopimelate + D-Alanyl-D-alanine <=> ADP + Orthophosphate + UDP-N-acetylmuramoyl-L-alanyl-D-glutamyl-6-carboxy-L-lysyl-D-alanyl-D-alanine (R04617, EC 6.3.2.10). Catalysed by UDP-N-acetylmuramoyl-tripeptide--D-alanyl-D-alanine ligase: JQX13_28140.
L-Homoserine <=> L-Aspartate 4-semialdehyde. L-Homoserine + NAD+ <=> L-Aspartate 4-semialdehyde + NADH + H+ (R01773, EC 1.1.1.3). Catalysed by homoserine dehydrogenase: JQX13_44350; bifunctional aspartokinase / homoserine dehydrogenase 1: thrA.
L-Homoserine <=> L-Aspartate 4-semialdehyde. L-Homoserine + NADP+ <=> L-Aspartate 4-semialdehyde + NADPH + H+ (R01775, EC 1.1.1.3). Catalysed by homoserine dehydrogenase: JQX13_44350; bifunctional aspartokinase / homoserine dehydrogenase 1: thrA.

Other genes on the map
lysW (JQX13_36450): lysine biosynthesis protein LysW [K05826]

Name of this pathway: Lysine biosynthesis - Archangium violaceum
KEGG pathway avm00300
Class: Metabolism > Amino acid metabolism

Modules complete in this genome
Lysine biosynthesis, DAP aminotransferase pathway, aspartate => lysine (M00527)
Lysine biosynthesis, succinyl-DAP pathway, aspartate => lysine (M00016)
